Sulfur relay system - Corallococcus macrosporus HW-1
KEGG pathway mfu04122
Organism: Corallococcus macrosporus HW-1 (Prokaryotes > Bacteria > Myxococcota > Corallococcus)
The steps and any description are KEGG's general ones. This genome's genes are matched to them by orthology.
Class: Genetic Information Processing > Folding, sorting and degradation

Interactions and regulation (reference wiring, genes placed by orthology)
LILAB_32910 [iscS]/LILAB_22655 [iscS] activates LILAB_23815 [tusA].
LILAB_28505 [moaD]/LILAB_20495 [moaX] binds LILAB_28500 [moeB] group (LILAB_28500 [moeB], LILAB_01280 [moeB], LILAB_28515 [moeB], LILAB_07850 [moeZR], LILAB_20620 [moeZR]).
LILAB_28505 [moaD]/LILAB_20495 [moaX] activates LILAB_20495 [moaX].
LILAB_32910 [iscS]/LILAB_22655 [iscS] activates LILAB_28500 [moeB] group.

Genes
LILAB_32910: cysteine desulfurase [K04487; EC 2.8.1.7]
LILAB_22655: putative cysteine desulfurase [K04487; EC 2.8.1.7]
LILAB_23815: hypothetical protein [K04085; EC 2.8.1.-]
mnmA (LILAB_25470): tRNA-specific 2-thiouridylase MnmA [K00566; EC 2.8.1.13]
LILAB_29305: molybdenum cofactor biosynthesis protein MoaA [K03639; EC 4.1.99.22]
LILAB_07160: radical SAM domain-containing protein [K03639; EC 4.1.99.22]
LILAB_28505: ThiS family protein [K03636]
LILAB_20495: molybdopterin converting factor, subunit 1 [K21142; EC 2.8.1.12]
LILAB_28500: hypothetical protein [K21029; EC 2.7.7.80]
LILAB_01280: ThiF domain-containing protein [K21029; EC 2.7.7.80]
LILAB_28515: ThiF/MoeZ/MoeB domain-containing protein [K21029; EC 2.7.7.80]
LILAB_07850: rhodanese-like domain-containing protein [K21147; EC 2.7.7.80, 2.7.7.-, 2.8.1.11, 2.8.1.-]
LILAB_20620: molybdopterin biosynthesis protein MoeB [K21147; EC 2.7.7.80, 2.7.7.-, 2.8.1.11, 2.8.1.-]
LILAB_17590: molybdenum cofactor biosynthesis protein C [K03637; EC 4.6.1.17]
LILAB_21550: molybdenum cofactor biosynthesis protein B [K03638; EC 2.7.7.75]
LILAB_24125: thiamine biosynthesis protein ThiS [K03154]
